Collecting duct acid secretion - Bubalus bubalis (water buffalo)
KEGG pathway bbub04966
Organism: Bubalus bubalis (water buffalo) (Eukaryotes > Animals > Mammals > Artiodactyla)
Projected from a reference pathway through KEGG orthologs, so not all of it need apply to this organism.
Class: Organismal Systems > Excretory system

[Genes]
  ATP4A (102415959): potassium-transporting ATPase alpha chain 1 [K01542; EC 7.2.2.19]
  ATP4B (102404508): potassium-transporting ATPase subunit beta isoform X1 [K01543; EC 7.2.2.19]
  ATP6V1A (102410690): V-type proton ATPase catalytic subunit A [K02145; EC 7.1.2.2]
  ATP6V0D2 (102405239): V-type proton ATPase subunit d 2 isoform X1 [K02146]
  ATP6V0D1 (102407192): V-type proton ATPase subunit d 1 isoform X2 [K02146]
  ATP6V1B1 (102402950): V-type proton ATPase subunit B, kidney isoform isoform X1 [K02147]
  ATP6V1B2 (102409602): V-type proton ATPase subunit B, brain isoform [K02147]
  ATP6V1C1 (102397436): V-type proton ATPase subunit C 1 isoform X2 [K02148]
  ATP6V1C2 (102413011): V-type proton ATPase subunit C 2 isoform X4 [K02148]
  ATP6V1D (102409973): V-type proton ATPase subunit D [K02149]
  102401571: V-type H+-transporting ATPase subunit E [K02150]
  ATP6V1E1 (102401682): V-type proton ATPase subunit E 1 isoform X1 [K02150]
  ATP6V1E2 (102405483): V-type proton ATPase subunit E 2 [K02150]
  ATP6V1F (102397284): V-type proton ATPase subunit F [K02151]
  ATP6V1G3 (102389329): V-type proton ATPase subunit G 3 [K02152]
  ATP6V1G2 (102394169): V-type proton ATPase subunit G 2 isoform X1 [K02152]
  ATP6V1G1 (102412274): V-type proton ATPase subunit G 1 [K02152]
  102400266: V-type H+-transporting ATPase subunit e [K02153]
  102405396: V-type H+-transporting ATPase subunit e [K02153]
  ATP6V0E1 (102411839): V-type proton ATPase subunit e 1 [K02153]
  ATP6V0E2 (102416513): V-type proton ATPase subunit e 2 [K02153]
  ATP6V0A2 (102396288): V-type proton ATPase 116 kDa subunit a2 isoform X1 [K02154]
  TCIRG1 (102403479): V-type proton ATPase 116 kDa subunit a3 isoform X1 [K02154]
  ATP6V0A4 (102408292): V-type proton ATPase 116 kDa subunit a isoform X2 [K02154]
  ATP6V0A1 (102413360): V-type proton ATPase 116 kDa subunit a1 isoform X7 [K02154]
  ATP6V0C (102408971): V-type proton ATPase 16 kDa proteolipid subunit [K02155]
  SLC4A1 (102403887): band 3 anion transport protein isoform X1 [K06573]
  SLC12A7 (102389300): solute carrier family 12 member 7 isoform X1 [K13627]
  CA2 (102416531): carbonic anhydrase 2 [K18245; EC 4.2.1.1]
